EMBL GEMs Sinomonas atrocyanea KCTC 3377: Valine, leucine, and isoleucine metabolism
Organism: Sinomonas atrocyanea KCTC 3377
19 reactions and 15 genes.
The model file names no subsystems; reactions are grouped by the subsystem or pathway that their identifiers have in BiGG, VMH, KEGG or MetaCyc, so a group may be only a fragment of its pathway.

reaction | equation | compartment | EC | gene rule | PMID
3-hydroxyisobutyryl-CoA hydrolase | H2O + (S)-3-Hydroxyisobutyryl-CoA -> CoA + H+ + 3-Hydroxy-2-methylpropanoate | cytosol | 3.1.2.4 | - | -
3-hydroxyisobutyrate dehydrogenase | NAD+ + 3-Hydroxy-2-methylpropanoate -> H+ + NADH + (S)-Methylmalonate semialdehyde | cytosol | 1.1.1.35 | WP_066494614.1 or WP_066500286.1 | -
Acetolactate synthase | H+ + 2 Pyruvate -> (S)-2-Acetolactate + CO2 | cytosol | 2.2.1.6 | WP_066498363.1 and WP_066498370.1 | -
Ketol-acid reductoisomerase (2,3-dihydroxy-3-methylbutanoate) | (R)-2,3-Dihydroxy-3-methylbutanoate + NADP+ <-> (S)-2-Acetolactate + H+ + NADPH | cytosol | 1.1.1.86 | WP_066498360.1 | -
Acyl CoA dehydrogenase  isobutyryl CoA | O2 + 2 Isobutyryl-CoA -> 2 H2O + 2 2-Methylprop-2-enoyl-CoA | cytosol | 1.3.99.2 | WP_066497193.1 | -
Dihydroxy-acid dehydratase (2,3-dihydroxy-3-methylbutanoate) | (R)-2,3-Dihydroxy-3-methylbutanoate -> 3-Methyl-2-oxobutanoate + H2O | cytosol | 4.2.1.9 | WP_066498377.1 or WP_066501325.1 | -
2-isopropylmalate synthase | 3-Methyl-2-oxobutanoate + Acetyl-CoA + H2O -> 3-Carboxy-3-hydroxy-4-methylpentanoate + CoA + H+ | cytosol | 2.3.3.13 | WP_066497829.1 | -
2-isopropylmalate hydratase | 2-Isopropylmaleate + H2O <-> 3-Carboxy-3-hydroxy-4-methylpentanoate | cytosol | 4.2.1.33 | WP_066498322.1 and WP_066498333.1 | -
Valine transaminase | 2-Oxoglutarate + L-Valine <-> 3-Methyl-2-oxobutanoate + L-Glutamate | cytosol | 2.6.1.6 | WP_066498345.1 or WP_084249653.1 | -
Isoleucine transaminase | 2-Oxoglutarate + L-Isoleucine <-> (S)-3-Methyl-2-oxopentanoate + L-Glutamate | cytosol | 2.6.1.42 | WP_066498345.1 or WP_084249653.1 | -
Leucine transaminase | 2-Oxoglutarate + L-Leucine <-> 4-Methyl-2-oxopentanoate + L-Glutamate | cytosol | 2.6.1.67 | WP_066498345.1 | -
Leucine transaminase (irreversible) | 4-Methyl-2-oxopentanoate + L-Glutamate -> 2-Oxoglutarate + L-Leucine | cytosol | 2.6.1.67 | WP_084249653.1 | -
3-isopropylmalate dehydrogenase | 3-Carboxy-2-hydroxy-4-methylpentanoate + NAD+ -> 3-Carboxy-4-methyl-2-oxopentanoate + H+ + NADH | cytosol | 1.1.1.85 | WP_066498347.1 | -
2-Oxo-4-methyl-3-carboxypentanoate decarboxylation | 3-Carboxy-4-methyl-2-oxopentanoate + H+ -> 4-Methyl-2-oxopentanoate + CO2 | cytosol | 1.1.1.85 | none (spontaneous) | -
3-isopropylmalate dehydratase | 3-Carboxy-2-hydroxy-4-methylpentanoate <-> 2-Isopropylmaleate + H2O | cytosol | 4.2.1.33 | WP_066498322.1 and WP_066498333.1 | -
L-threonine deaminase | L-Threonine -> 2-Oxobutanoate + Ammonium | cytosol | 4.3.1.19 | WP_066496899.1 | -
2-aceto-2-hydroxybutanoate synthase | 2-Oxobutanoate + H+ + Pyruvate -> (S)-2-Aceto-2-hydroxybutanoate + CO2 | cytosol | 2.2.1.6 | - | -
Ketol-acid reductoisomerase (2-Acetolactate) | (S)-2-Aceto-2-hydroxybutanoate + H+ + NADPH <-> (R)-2,3-Dihydroxy-3-methylpentanoate + NADP+ | cytosol | 1.1.1.86 | WP_066498360.1 | -
Dihydroxy-acid dehydratase (2,3-dihydroxy-3-methylpentanoate) | (R)-2,3-Dihydroxy-3-methylpentanoate -> (S)-3-Methyl-2-oxopentanoate + H2O | cytosol | 4.2.1.9 | WP_066501325.1 | -

Genes: WP_066498363.1, WP_066498370.1, WP_066497193.1, WP_066498377.1, WP_066501325.1, WP_066494614.1, WP_066500286.1, WP_066498345.1, WP_084249653.1, WP_066498347.1, WP_066498322.1, WP_066498333.1, WP_066497829.1, WP_066498360.1, WP_066496899.1